One subsystem of EMBL GEMs Flavobacterium akiainvivens IK 1, a genome-scale metabolic model of Flavobacterium akiainvivens IK 1: 19 reactions and 15 genes.
The model file names no subsystems; reactions are grouped by the subsystem or pathway that their identifiers have in BiGG, VMH, KEGG or MetaCyc, so a group may be only a fragment of its pathway.

1. 3-deoxy -D-manno-octulosonic -acid 8-phosphate synthase, EC 2.5.1.55
   D-Arabinose 5-phosphate + H2O + Phosphoenolpyruvate → 3-Deoxy-D-manno-octulosonate 8-phosphate + Phosphate  (cytosol)
   Genes: WP_054407408.1

2. 3-deoxy-manno-octulosonate-8-phosphatase, EC 3.1.3.45
   H2O + 3-Deoxy-D-manno-octulosonate 8-phosphate → 3-Deoxy-D-manno-2-octulosonate + Phosphate  (cytosol)
   Genes: WP_054406073.1

3. 3-deoxy-manno-octulosonate cytidylyltransferase, EC 2.7.7.38
   CTP + 3-Deoxy-D-manno-2-octulosonate → CMP-3-deoxy-D-manno-octulosonate + Diphosphate  (cytosol)
   Genes: WP_054408577.1

4. 3-deoxy-D-manno-octulosonic acid transferase, EC 2.4.99.12
   CMP-3-deoxy-D-manno-octulosonate + 2,3,2'3'-Tetrakis(beta-hydroxymyristoyl)-D-glucosaminyl-1,6-beta-D-glucosamine 1,4'-bisphosphate → CMP + H+ + KDO-lipid IV(A)  (cytosol)
   Genes: WP_054408143.1

5. 3-deoxy-D-manno-octulosonic acid transferase, EC 2.4.99.13
   CMP-3-deoxy-D-manno-octulosonate + KDO-lipid IV(A) → CMP + H+ + KDO(2)-lipid IV(A)  (cytosol)
   Genes: WP_054408143.1

6. Endotoxin Synthesis (lauroyl transferase), EC 2.3.1.241
   Dodecanoyl-ACP (n-C12:0ACP) + KDO(2)-lipid IV(A) → Acyl carrier protein + KDO(2)-lipid IV(A) with laurate  (cytosol)
   Genes: WP_054406254.1

7. UDP-N-acetylglucosamine acyltransferase, EC 2.3.1.129
   (R)-3-Hydroxytetradecanoyl-[acyl-carrier protein] + UDP-N-acetyl-D-glucosamine ⇌ Acyl carrier protein + UDP-3-O-(3-hydroxytetradecanoyl)-N-acetylglucosamine  (cytosol)
   Genes: WP_054406262.1 or (WP_014166687.1 and WP_054406262.1)

8. UDP-3-O-acetylglucosamine deacetylase, EC 3.5.1.108
   H2O + UDP-3-O-(3-hydroxytetradecanoyl)-N-acetylglucosamine → Acetate + UDP-3-O-(3-hydroxytetradecanoyl)-D-glucosamine  (cytosol)
   Genes: WP_054406261.1

9. UDP-3-O-(3-hydroxymyristoyl)glucosamine acyltransferase, EC 2.3.1.191
   (R)-3-Hydroxytetradecanoyl-[acyl-carrier protein] + UDP-3-O-(3-hydroxytetradecanoyl)-D-glucosamine → Acyl carrier protein + H+ + UDP-2,3-bis(3-hydroxytetradecanoyl)glucosamine  (cytosol)
   Genes: WP_054406260.1 or WP_054406264.1

10. Lipid A disaccaride synthase, EC 2.4.1.182
   2,3-Bis(3-hydroxytetradecanoyl)-beta-D-glucosaminyl 1-phosphate + UDP-2,3-bis(3-hydroxytetradecanoyl)glucosamine → H+ + Lipid A Disaccharide + UDP  (cytosol)
   Genes: WP_054409424.1

11. Tetraacyldisaccharide 4'kinase, EC 2.7.1.130
   ATP + Lipid A Disaccharide → ADP + H+ + 2,3,2'3'-Tetrakis(beta-hydroxymyristoyl)-D-glucosaminyl-1,6-beta-D-glucosamine 1,4'-bisphosphate  (cytosol)
   Genes: WP_054407650.1

12. UDP-sugar hydrolase, EC 3.6.1.54
   H2O + UDP-2,3-bis(3-hydroxytetradecanoyl)glucosamine → 2 H+ + 2,3-Bis(3-hydroxytetradecanoyl)-beta-D-glucosaminyl 1-phosphate + UMP  (cytosol)
   Genes: WP_054408383.1

13. Endotoxin Synthesis (myristoyl transferase), EC 2.3.1.243
   KDO(2)-lipid IV(A) with laurate + Myristoyl-ACP (n-C14:0ACP) → Acyl carrier protein + KDO(2)-lipid (A)  (cytosol)

14. Lipid A transport via ABC system (periplasm)
   ATP [cytosol] + H2O [cytosol] + KDO(2)-lipid (A) [cytosol] → ADP [cytosol] + H+ [cytosol] + Phosphate [cytosol] + KDO(2)-lipid (A) [periplasm]
   Genes: WP_054406018.1 or WP_054407691.1

15. Lipid A transport via vector (periplasm to extracellular)
   KDO(2)-lipid (A) [periplasm] → KDO(2)-lipid (A) [extracellular space]

16. Galactosyltransferase LPS O antigen biosynthesis
   Undecaprenyl phosphate + UDPgalactose → UMP + Undecaprenyl-diphosphate-galactose  (cytosol)

17. Rhamnosyl transferase LPS O antigen biosynthesis
   DTDP-L-rhamnose + Undecaprenyl-diphosphate-galactose → DTDP + H+ + Undecaprenyl-diphosphate-galactose-rhamnose  (cytosol)

18. Mannosyl transferase LPS O antigen biosynthesis
   GDP-D-mannose + Undecaprenyl-diphosphate-galactose-rhamnose → GDP + H+ + Undecaprenyl-diphosphate-galactose-rhamnose-mannose  (cytosol)

19. Abequosyl transferase LPS O antigen biosynthesis
   Undecaprenyl-diphosphate-galactose-rhamnose-mannose + CDP-abequose → CDP + H+ + Undecaprenyl diphosphate galactose-rhamnose-mannose-abequose  (cytosol)

Subsystem: Lipopolysaccharide Biosynthesis / Recycling